Organism: Mycobacterium gordonae. Proteins placed by automatic annotation (unreviewed entries).

Member: 6-carboxytetrahydropterin synthase (EC 4.1.2.50). Genes: AWC08_14285 (A0A1A6BHI7)
  7,8-dihydroneopterin 3'-triphosphate + H2O = 6-carboxy-5,6,7,8-tetrahydropterin + triphosphate + acetaldehyde + 2 H(+) [RHEA:27966]

Pathway: 7-cyano-7-deazaguanine biosynthesis (purine metabolism) in Mycobacterium gordonae.
